Vesicle trafficking > Golgi-ER retrograde trafficking > vesicle tethering > DSL1 tethering complex > component MAG2
Setaria viridis, MapMan bin assignment (PLAZA 5.0)

Identifier: 22.2.3.2.1
Parent bin: Vesicle trafficking > Golgi-ER retrograde trafficking > vesicle tethering > DSL1 tethering complex

Genes assigned to this bin (2):
- LOC117843948 (RINT1-like protein MAG2L)
- LOC117838074 (RINT1-like protein MAG2)
